Organism: Photobacterium aphoticum. Proteins placed by automatic annotation (unreviewed entries).

Sub-pathway: chorismate from D-erythrose 4-phosphate and phosphoenolpyruvate
Step 1 of 7: 3-deoxy-7-phosphoheptulonate synthase (EC 2.5.1.54). Genes: ABT58_19515 (A0A0J1GH38), ABT58_06755 (A0A0J1GQZ6), ABT58_10210 (A0A0J1JGH0)
  D-erythrose 4-phosphate + phosphoenolpyruvate + H2O = 7-phospho-2-dehydro-3-deoxy-D-arabino-heptonate + phosphate [RHEA:14717]
Step 2 of 7: 3-dehydroquinate synthase (EC 4.2.3.4). Genes: aroB (ABT58_16155, A0A0J1GIR9)
  7-phospho-2-dehydro-3-deoxy-D-arabino-heptonate = 3-dehydroquinate + phosphate [RHEA:21968]
Step 3 of 7: 3-dehydroquinate dehydratase (EC 4.2.1.10). Genes: aroQ (ABT58_11785, A0A090QVR5)
  3-dehydroquinate = 3-dehydroshikimate + H2O [RHEA:21096]
Step 4 of 7: shikimate dehydrogenase (NADP(+)) (EC 1.1.1.25). Genes: aroE (ABT58_01080, A0A0J1GTU3)
  shikimate + NADP(+) = 3-dehydroshikimate + NADPH + H(+) [RHEA:17737]
Step 5 of 7: shikimate kinase (EC 2.7.1.71). Genes: aroK (ABT58_16160, A0A090RE60)
  shikimate + ATP = 3-phosphoshikimate + ADP + H(+) [RHEA:13121]
Step 6 of 7: 3-phosphoshikimate 1-carboxyvinyltransferase (EC 2.5.1.19). Genes: aroA (ABT58_14725, A0A0J1GKV6)
  3-phosphoshikimate + phosphoenolpyruvate = 5-O-(1-carboxyvinyl)-3-phosphoshikimate + phosphate [RHEA:21256]
Step 7 of 7: chorismate synthase (EC 4.2.3.5). Genes: aroC (ABT58_13305, A0A0J1GJQ5)
  5-O-(1-carboxyvinyl)-3-phosphoshikimate = chorismate + phosphate [RHEA:21020]

Pathway: chorismate biosynthesis (metabolic intermediate biosynthesis) in Photobacterium aphoticum.
